# Phosphonate and phosphinate metabolism - Streptomyces graminofaciens
KEGG pathway sgrf00440
Organism: Streptomyces graminofaciens (Prokaryotes > Bacteria > Actinomycetota > Streptomyces)
Genes are placed on KEGG's reference pathway by orthology. The organism may not use every step.
Class: Metabolism > Metabolism of other amino acids

[Reactions]
Demethylphosphinothricin => N-Acetyldemethylphosphinothricin. Demethylphosphinothricin + Acetyl-CoA <=> N-Acetyldemethylphosphinothricin + CoA (R08871, EC 2.3.1.183). Catalysed by phosphinothricin acetyltransferase: SGFS_052100.
L-Phosphinothricin => N-Acetylphosphinothricin. Acetyl-CoA + L-Phosphinothricin <=> CoA + N-Acetylphosphinothricin (R08938, EC 2.3.1.183). Catalysed by phosphinothricin acetyltransferase: SGFS_052100.
